# Homologous recombination - Anomalospiza imberbis (cuckoo-finch)
KEGG pathway aib03440
Organism: Anomalospiza imberbis (cuckoo-finch) (Eukaryotes > Animals > Birds > Passeriformes)
Derived from the reference map by orthology, which does not show that the pathway is active here.
Only part of this genome's gene assignments is listed here.
Class: Genetic Information Processing > Replication and repair

Interactions and regulation (reference wiring, genes placed by orthology)
  Key: -> activation, -| inhibition, => induced expression, =| repressed expression, --- binding, -+- dissociation, ..> indirect effect, -/- lost interaction, ... state change.
  BRCA2 --- SEM1

Genes
  PNPT1 (137471687): polyribonucleotide nucleotidyltransferase [K00962; EC 2.7.7.8]
  CDK1 (137477852): cyclin-dependent kinase 1 [K02087; EC 2.7.11.22, 2.7.11.23]
  CDK2 (137466800): cyclin-dependent kinase 2 [K02206; EC 2.7.11.22]
  137466801: cyclin-dependent kinase 2 [K02206; EC 2.7.11.22]
  MCM5 (137474501): DNA replication licensing factor MCM5 [K02209; EC 5.6.2.3]
  MCM4 (137473381): DNA replication licensing factor MCM4 [K02212; EC 5.6.2.3]
  CHEK1 (137462040): serine/threonine-protein kinase CHEK1 [K02216; EC 2.7.11.1]
  MCM2 (137480702): DNA replication licensing factor MCM2 [K02540; EC 5.6.2.3]
  MCM3 (137470161): DNA replication licensing factor MCM3 [K02541; EC 5.6.2.3]
  MCM6 (137476834): DNA replication licensing factor MCM6 [K02542; EC 5.6.2.3]
  RAD1 (137465538): cell cycle checkpoint protein [K02830; EC 3.1.11.2]
  TOP3A (137483835): DNA topoisomerase III [K03165; EC 5.6.2.1]
  TOP3B (137484745): DNA topoisomerase III [K03165; EC 5.6.2.1]
  POLD3 (137468563): DNA polymerase delta subunit 3 [K03504]
  RAD51 (137476335): DNA repair protein RAD51 [K04482]
  ATR (137480012): serine/threonine-protein kinase ATR [K06640; EC 2.7.11.1]
  RAD17 (137465537): cell cycle checkpoint protein [K06662]
  RPA1 (137485736): replication factor A1 [K07466]
  MLH1 (137481697): DNA mismatch repair protein MLH1 [K08734]
  MSH6 (137471895): DNA mismatch repair protein MSH6 [K08737]
  BRCA2 (137468918): breast cancer 2 susceptibility protein [K08775]
  UBE2N (137474098): ubiquitin-conjugating enzyme E2 N [K10580; EC 2.3.2.23]
  HERC2 (137469690): E3 ubiquitin-protein ligase HERC2 [K10595; EC 2.3.2.26]
  BARD1 (137477453): BRCA1-associated RING domain protein 1 [K10683]
  UBE2V2 (137473336): ubiquitin-conjugating enzyme E2 variant [K10704]
  UBE2V1 (137484333): ubiquitin-conjugating enzyme E2 variant [K10704]
  RPA3 (137485721): replication factor A3 [K10740]
  DNA2 (137477713): DNA replication ATP-dependent helicase/nuclease Dna2 [K10742; EC 5.6.2.3, 3.1.-.-]
  RAD51D (137485680): RAD51-like protein 3 [K10871]
  XRCC3 (137475237): DNA-repair protein XRCC3 [K10880]
  SEM1 (137485838): 26 proteasome complex subunit DSS1 [K10881]
  RECQL5 (137485163): ATP-dependent DNA helicase Q5 [K10902; EC 5.6.2.4]
  HUS1 (137480103): HUS1 checkpoint protein [K10903]
  RMI1 (137464743): RecQ-mediated genome instability protein 1 [K10990]
  PDS5B (137469346): sister chromatid cohesion protein PDS5 [K11267]
  PDS5A (137473138): sister chromatid cohesion protein PDS5 [K11267]
  BRCC3 (137482752): BRCA1/BRCA2-containing complex subunit 3 [K11864; EC 3.4.19.-]
  PIF1 (137479510): ATP-dependent DNA helicase PIF1 [K15255; EC 5.6.2.3]
  RMI2 (137483576): RecQ-mediated genome instability protein 2 [K15365]
  PIAS4 (137463013): E3 SUMO-protein ligase PIAS4 [K16065; EC 2.3.2.27]
  UIMC1 (137483180): BRCA1-A complex subunit RAP80 [K20775]
  TP53BP1 (137481597): tumor suppressor p53-binding protein 1 [K20915]
  NSMCE2 (137468994): E3 SUMO-protein ligase NSE2 [K22756; EC 2.3.2.-]
  SMC5 (137464864): structural maintenance of chromosomes protein 5 [K22803]
  NSMCE1 (137483911): non-structural maintenance of chromosomes element 1 homolog isoform X1 [K22817; EC 2.3.2.27]
